L-proline biosynthesis in Paraburkholderia solisilvae

Class: Amino-acid biosynthesis. Proteins placed by automatic annotation (unreviewed entries).

Sub-pathway: L-glutamate 5-semialdehyde from L-glutamate
Step 1 of 2: glutamate 5-kinase (EC 2.7.2.11). Genes: proB_1 (LMG29739_00928, A0A6J5D6G6), proB_2 (LMG29739_04297, A0A6J5EFX9)
  L-glutamate + ATP = L-glutamyl 5-phosphate + ADP [RHEA:14877]
Step 2 of 2: glutamate-5-semialdehyde dehydrogenase (EC 1.2.1.41). Genes: proA_2 (LMG29739_00864, A0A6J5DA73)
  L-glutamate 5-semialdehyde + phosphate + NADP(+) = L-glutamyl 5-phosphate + NADPH + H(+) [RHEA:19541]

Sub-pathway: L-proline from L-glutamate 5-semialdehyde
Step 1 of 1: pyrroline-5-carboxylate reductase (EC 1.5.1.2). Genes: proC (LMG29739_00797, A0A6J5D9Q0)
  L-proline + NAD(+) = (S)-1-pyrroline-5-carboxylate + NADH + 2 H(+) [RHEA:14105]
  L-proline + NADP(+) = (S)-1-pyrroline-5-carboxylate + NADPH + 2 H(+) [RHEA:14109]
